AGORA2 Acinetobacter guillouiae KCTC 23200: Lysine metabolism
Organism: Acinetobacter guillouiae KCTC 23200
9 reactions and 5 genes.

1. dihydrodipicolinate synthase, EC 4.3.3.7
   L-Aspartate 4-semialdehyde + Pyruvate → 2,3-Dihydrodipicolinate + 2 H2O + H+  (cytosol)

2. Dihydrodipicolinate reductase (NADPH), reversible, EC 1.3.1.26
   2,3-Dihydrodipicolinate + H+ + NADPH ⇌ NADP+ + 2,3,4,5-Tetrahydrodipicolinate  (cytosol)

3. 2,3,4,5-Tetrahydrodipicolinate conversion to L-2-Amino-6-oxopimelate (spontaneous)
   H2O + H+ + 2,3,4,5-Tetrahydrodipicolinate → L-2-Amino-6-oxopimelate  (cytosol)

4. L-2-Amino-6-oxopimelate conversion to 2,3,4,5-Tetrahydrodipicolinate (spontaneous)
   L-2-Amino-6-oxopimelate → H2O + H+ + 2,3,4,5-Tetrahydrodipicolinate  (cytosol)

5. tetrahydrodipicolinate succinylase, EC 2.3.1.117
   H2O + Succinyl-CoA + 2,3,4,5-Tetrahydrodipicolinate → CoA + N-Succinyl-2-L-amino-6-oxoheptanedioate  (cytosol)
   Genes: TR14_RS16425

6. succinyl-diaminopimelate desuccinylase, EC 3.5.1.18
   H2O + N-Succinyl-LL-2,6-diaminoheptanedioate → LL-2,6-Diaminoheptanedioate + Succinate  (cytosol)
   Genes: TR14_RS15455

7. diaminopimelate epimerase, EC 5.1.1.7
   LL-2,6-Diaminoheptanedioate ⇌ meso-2,6-Diaminoheptanedioate  (cytosol)
   Genes: TR14_RS13785

8. diaminopimelate decarboxylase, EC 4.1.1.20
   meso-2,6-Diaminoheptanedioate + H+ → CO2 + L-lysine  (cytosol)
   Genes: TR14_RS13780

9. Lysine 2,3-aminomutase (EC 5.4.3.2)
   L-lysine ⇌ (3S)-3,6-Diaminohexanoate  (cytosol)
   Genes: TR14_RS02810

Genes: TR14_RS13780, TR14_RS13785, TR14_RS02810, TR14_RS15455, TR14_RS16425